Organism: Thiolapillus brandeum Hiromi 1, genome GCF_000828615.1 (Gammaproteobacteria); 5 of 11 orthologous groups of one pathway present.

- Gdh, Glucose 1-dehydrogenase (COG1063; EC 1.1.1.47): TBH_RS04660 (WP_041065963.1, 353 aa), TBH_RS13195 (WP_308417054.1, 346 aa)
- Gld, Glucose 1-dehydrogenase (COG2303; EC 1.1.5.9): TBH_RS12010 (WP_082030738.1, 587 aa)
- GntF, Gluconate kinase (COG1070; EC 2.7.1.12): TBH_RS06100 (WP_041066580.1, 430 aa)
- Gad, Gluconate dehydratase (COG4948; EC 4.2.1.39): TBH_RS03180 (WP_052469835.1, 356 aa)
- GckA, Glycerate 2-kinase (COG2379; EC 2.7.1.165): TBH_RS06820 (WP_041066871.1, 417 aa)
Not found in this genome: Gnl (COG3386), GntK (COG3265), CutA (COG1529), CutB (COG1319), CutC (COG2080), GarK (COG1929)

Pathway or system: Non-phosphorylated Entner-Doudoroff pathway.
